Regulation of TP53 Activity

Organism: Drosophila melanogaster
Source: Reactome R-DME-5633007; GO: regulation of signal transduction by p53 class mediator (GO:1901796)

Inferred computationally, by protein orthology, from the curated human pathway; names of forms and residue numbers follow that pathway's proteins.

PMID: 25641576, 20457558, 23825024, 19450511

Part of: Transcriptional Regulation by TP53
Contains the pathways:
- Regulation of TP53 Expression and Degradation
- Regulation of TP53 Activity through Acetylation
- Regulation of TP53 Activity through Association with Co-factors
- Regulation of TP53 Activity through Phosphorylation
- Regulation of TP53 Activity through Methylation

Members (sub-pathways included) (73): AMPKalpha, ASPP, Akt, Br140, Brd7-9, CG14718, CG17019, CG6707, CG7379, Caf1-55, Cdk2, Cdk5, Cdk5alpha, Chd3, CkIIalpha, CkIIbeta, CycA, Dyrk3, Eaf6, G9a, HDAC1, Hipk, Ing5, MBD-R2, MBD-like, MTA1-like, Mi-2, Noc2, PIP4K, RpL40, RpS27A, SNF4Agamma, Set8, Smyd3, Ssrp, TP53INP, Taf1, Taf10b, Taf11, Taf12, Taf13, Taf2, Taf3, Taf4, Taf5, Taf6, Taf7, Taf8, Taf9, Tbp, Tcs5, Ubi-p5E, Ubi-p63E, Usp7, acj6, alc, aurA, aurB, can, caz, dod, dre4, enok, grp, l(3)mbt, lic, lok, mei-P26, nej, p53, simj, tefu, wda